# Secondary metabolism > phenolics > flavonoid biosynthesis > dihydroflavonols

Organism: Vaccinium macrocarpon
Source: MapMan bin assignment (PLAZA 5.0)

Secondary metabolism > phenolics > flavonoid biosynthesis > dihydroflavonols > flavonoid 3',5'-hydroxylase (2):
vmacro04003 vmacro08261

Secondary metabolism > phenolics > flavonoid biosynthesis > dihydroflavonols > flavanone 3-hydroxylase (3):
- vmacro04354
- vmacro18413
- vmacro22890

Identifier: 9.2.2.5
Parent bin: Secondary metabolism > phenolics > flavonoid biosynthesis
Child terms with annotated genes: Secondary metabolism > phenolics > flavonoid biosynthesis > dihydroflavonols > flavonoid 3',5'-hydroxylase (2); Secondary metabolism > phenolics > flavonoid biosynthesis > dihydroflavonols > flavanone 3-hydroxylase (3)
